Organism: Hungatella hathewayi DSM 13479, genome GCF_025149285.1 (Clostridia); 10 of 18 orthologous groups of one pathway present.

- Pgi, Glucose-6-phosphate isomerase (COG0166; EC 5.3.1.9): NQ487_RS00385 (WP_039890854.1, 449 aa), NQ487_RS22275 (WP_006774268.1, 428 aa)
- PfkA, 6-phosphofructokinase, ATP- or PPi-dependent (COG0205; EC 2.7.1.11;EC 2.7.1.90): NQ487_RS01830 (WP_006773465.1, 359 aa), NQ487_RS16795 (WP_039892222.1, 410 aa), NQ487_RS20465 (WP_006772965.1, 415 aa), NQ487_RS21280 (WP_022032862.1, 324 aa), NQ487_RS22235 (WP_006774259.1, 395 aa)
- RbsK, 6-phosphofructokinase, ribokinase family (COG0524; EC 2.7.1.11): NQ487_RS00335 (WP_006771788.1, 385 aa), NQ487_RS00740 (WP_006772734.1, 311 aa), NQ487_RS02840 (WP_006772155.1, 314 aa), NQ487_RS04245 (WP_006773650.1, 314 aa), NQ487_RS04980 (WP_006770838.1, 314 aa), NQ487_RS14465 (WP_050797843.1, 312 aa), NQ487_RS17165 (WP_118041140.1, 298 aa), NQ487_RS18735 (WP_022032012.1, 341 aa), NQ487_RS18740 (WP_022032011.1, 343 aa), NQ487_RS24220 (WP_006772593.1, 291 aa), NQ487_RS24250 (WP_259951958.1, 316 aa), NQ487_RS24310 (WP_006772612.1, 310 aa), NQ487_RS24315 (WP_006772614.1, 630 aa), NQ487_RS28455 (WP_006773434.1, 323 aa)
- Fba, Fructose bisphosphate aldolase, class II (COG0191; EC 4.1.2.13): NQ487_RS00340 (WP_022030035.1, 294 aa), NQ487_RS03840 (WP_006770932.1, 287 aa), NQ487_RS16190 (WP_171038650.1, 315 aa), NQ487_RS22160 (WP_006771291.1, 284 aa), NQ487_RS22280 (WP_039891865.1, 383 aa), NQ487_RS28460 (WP_006773433.1, 281 aa)
- TpiA, Triosephosphate isomerase (COG0149; EC 5.3.1.1): NQ487_RS06725 (WP_006773219.1, 250 aa), NQ487_RS22230 (WP_118040854.1, 278 aa)
- GapA, Glyceraldehyde-3-phosphate dehydrogenase (COG0057; EC 1.2.1.12): NQ487_RS06715 (WP_006773221.1, 343 aa)
- Pgk, 3-phosphoglycerate kinase (COG0126; EC 2.7.2.3): NQ487_RS06720 (WP_006773220.1, 404 aa)
- GpmI, Phosphoglycerate mutase, BPG-independent (COG0696; EC 5.4.2.12): NQ487_RS06735 (WP_006773217.1, 512 aa)
- Eno, Enolase (COG0148; EC 4.2.1.11): NQ487_RS12090 (WP_006774057.1, 431 aa), NQ487_RS16150 (WP_182464857.1, 423 aa)
- PykF, Pyruvate kinase (COG0469; EC 2.7.1.40): NQ487_RS04835 (WP_006770801.1, 478 aa)
Not found in this genome: Glk (COG0837), Hxk (COG5026), OxdD (COG2140), Pfk2 (COG4809), Fba1 (COG3588), FbaB (COG1830), GpmA (COG0588), ApgM (COG3635)

Pathway or system: Glycolysis.
